Protein lipoylation via endogenous pathway in Paramesorhizobium leguminum

Class: Protein modification. Proteins placed by automatic annotation (unreviewed entries).

Sub-pathway: protein N(6)-(lipoyl)lysine from octanoyl-[acyl-carrier-protein]
Step 1 of 2: lipoyl(octanoyl) transferase (EC 2.3.1.181). Genes: lipB (C7477_10823, A0A318T545)
  octanoyl-[ACP] + L-lysyl-[protein] = N(6)-octanoyl-L-lysyl-[protein] + holo-[ACP] + H(+) [RHEA:17665]
Step 2 of 2: lipoyl synthase (EC 2.8.1.8). Genes: lipA (C7477_12527, A0A318T7F1)
  [[Fe-S] cluster scaffold protein carrying a second [4Fe-4S](2+) cluster] + N(6)-octanoyl-L-lysyl-[protein] + 2 oxidized [2Fe-2S]-[ferredoxin] + 2 S-adenosyl-L-methionine + 4 H(+) = [[Fe-S] cluster scaffold protein] + N(6)-[(R)-dihydrolipoyl]-L-lysyl-[protein] + 4 Fe(3+) + 2 hydrogen sulfide + 2 5'-deoxyadenosine + 2 L-methionine + 2 reduced [2Fe-2S]-[ferredoxin] [RHEA:16585]
